A KEGG organism pathway
Organism: Bradyrhizobium zaerense LLZ17
The steps and any description are KEGG's general ones. This genome's genes are matched to them by orthology.
Only part of this genome's gene assignments is listed here.

Reactions:
L-Glutamate => L-Glutamyl 5-phosphate. ATP + L-Glutamate <=> ADP + L-Glutamyl 5-phosphate (R00239, EC 2.7.2.11). Catalysed by glutamate 5-kinase: proB (AB8Z38_22235).

This pathway is Carbapenem biosynthesis - Bradyrhizobium zaerense LLZ17.
KEGG pathway bral00332
Class: Metabolism > Biosynthesis of other secondary metabolites

Carbapenems are broad-spectrum beta-lactam antibiotics, which are often considered as the antibiotics of last resort. A naturally occurring carbapenem, thienamycin, was first discovered in Streptomyces cattleya. This diagram shows how a simple carbapenem, carbapenem-3-carboxylate, is synthesized from malonyl-CoA and pyrroline-5-carboxylate. For structurally complex carbapenems, such as thienamycin, olivanic acid, epi-thienamycin and carbapenems of the OA-6129 group, uncertainty remains about the mechanism and timing for the inversion of the C-5 carbapenam bridgehead, the desaturation of the C-2/C-3 bond and the attachment of the C-2 and C-6 side chains.
